Type III secretion system in Desulfolutivibrio sulfoxidireducens DSM 107105

Genome GCF_013376475.1 (Thermodesulfobacteriota); 4 of 37 orthologous groups present.

- MltE, Lytic murein transglycosylase or regulatory protein (may contain LysM/invasin domain), includes type III secretion system proteins IagB/IpgF/YsaH (COG0741): GD604_RS01810 (WP_176636883.1, 751 aa), GD604_RS06285 (WP_176630633.1, 190 aa), GD604_RS07230 (WP_176637386.1, 729 aa), GD604_RS18445 (WP_246287852.1, 280 aa), GD604_RS18805 (WP_276512665.1, 272 aa)
- SctL, Flagellar biosynthesis/Type III secretion system stator protein FliH/YscL/OrgB/HrpE, SctL family (COG1317): GD604_RS15905 (WP_176638079.1, 256 aa)
- SctN, Flagellar biosynthesis/Type III secretion system ATPase FliI/YscN/InvC/EscN, SctN family (COG1157): GD604_RS15910 (WP_176632371.1, 438 aa)
- SctQ, Flagellar biosynthesis/Type III secretion system protein FliN/YscQ/SpaO/HrcQ, SctQ family (COG1886): GD604_RS00330 (WP_176629562.1, 183 aa)
Not found in this genome: FlgN (COG3418), LcrH (COG6021), LcrQ (COG6030), SctA (COG6009), SctB (COG6010), SctD (COG6011), SctE (COG5613), SctF (COG6012), SctG (COG3126), SctI (COG6013), SctJ (COG4669), SctK (COG6014), SctO (COG6015), SctP (COG6016), SctR (COG4790), SctS (COG4794), SctT (COG4791), SctU (COG4792), SctV (COG4789), SctW (COG6017), SycN (COG6023), TyeA (COG6024), YlqH (COG2257), YopE (COG6025), YopH (COG5599), YopM (COG4886), YopP (COG6026), YopR (COG6028), YopT (COG6029), YscB (COG6020), YscE (COG6019), YscG (COG6018), YscX (COG6022)
